Organism: Azospirillum griseum. Proteins placed by automatic annotation (unreviewed entries).

Sub-pathway: L-homocysteine from S-adenosyl-L-homocysteine
Step 1 of 1: adenosylhomocysteinase (EC 3.13.2.1). Genes: ahcY (EJ903_23455, A0A431VAR0)
  S-adenosyl-L-homocysteine + H2O = L-homocysteine + adenosine [RHEA:21708]

Pathway: L-homocysteine biosynthesis (amino-acid biosynthesis) in Azospirillum griseum.
